Steroid degradation - Desulfitobacterium metallireducens
KEGG pathway dmt00984
Organism: Desulfitobacterium metallireducens (Prokaryotes > Bacteria > Clostridia > Desulfitobacterium)
The steps and any description are KEGG's general ones. This genome's genes are matched to them by orthology.
Class: Metabolism > Xenobiotics biodegradation and metabolism

## Reactions
  3-[(3aS,4S,5R,7aS)-5-Hydroxy-7a-methyl-1-oxooctahydro-1H-inden-4-yl]-3-oxopropanoyl-CoA => Acetyl-CoA + (3aS,4S,5R,7aS)-5-Hydroxy-7a-methyl-1-oxooctahydro-1H-indene-4-carboxyl-CoA. 3-[(3aS,4S,5R,7aS)-5-Hydroxy-7a-methyl-1-oxooctahydro-1H-inden-4-yl]-3-oxopropanoyl-CoA + CoA <=> (3aS,4S,5R,7aS)-5-Hydroxy-7a-methyl-1-oxooctahydro-1H-indene-4-carboxyl-CoA + Acetyl-CoA (R13479, EC 2.3.1.16). Catalysed by acetyl-CoA acyltransferase: DESME_14635.
  9-Carboxy-6-methyl-3,7-dioxononanoyl-CoA => Acetyl-CoA + 7-Carboxy-4-methyl-5-oxoheptanoyl-CoA. 9-Carboxy-6-methyl-3,7-dioxononanoyl-CoA + CoA <=> 7-Carboxy-4-methyl-5-oxoheptanoyl-CoA + Acetyl-CoA (R13483, EC 2.3.1.16). Catalysed by acetyl-CoA acyltransferase: DESME_14635.
  3,24-Dioxocholest-4-en-26-oyl-CoA => Propanoyl-CoA + 3-Oxochol-4-en-24-oyl-CoA. 3,24-Dioxocholest-4-en-26-oyl-CoA + CoA <=> 3-Oxochol-4-en-24-oyl-CoA + Propanoyl-CoA (R13467, EC 2.3.1.16). Catalysed by acetyl-CoA acyltransferase: DESME_14635.
  3,22-Dioxochol-4-en-24-oyl-CoA => Acetyl-CoA + 3-Oxopregnene-20-carboxyl-CoA. 3,22-Dioxochol-4-en-24-oyl-CoA + CoA <=> 3-Oxopregnene-20-carboxyl-CoA + Acetyl-CoA (R13471, EC 2.3.1.16). Catalysed by acetyl-CoA acyltransferase: DESME_14635.
